A KEGG organism pathway
Organism: Maribacter hydrothermalis (Prokaryotes > Bacteria > Bacteroidota > Maribacter)
Genes are placed on KEGG's reference pathway by orthology. The organism may not use every step.

Reactions
* L-Glutamate => gamma-L-Glutamyl-L-cysteine. ATP + L-Glutamate + L-Cysteine <=> ADP + Orthophosphate + gamma-L-Glutamyl-L-cysteine (R00894, EC 6.3.2.2). Catalysed by glutamate---cysteine ligase / carboxylate-amine ligase: BTR34_07920.
* 5-Oxoproline => L-Glutamate. ATP + 5-Oxoproline + 2 H2O <=> ADP + Orthophosphate + L-Glutamate (R00251, EC 3.5.2.9). Catalysed by 5-oxoprolinase (ATP-hydrolysing) subunit A: BTR34_15685; 5-oxoprolinase (ATP-hydrolysing) subunit C: BTR34_15695.
* NADPH + Glutathione disulfide => NADP+ + Glutathione. 2 Glutathione + NADP+ <=> Glutathione disulfide + NADPH + H+ (R00115, EC 1.8.1.7). Catalysed by glutathione reductase (NADPH): BTR34_12960.
* Glutathione => Glutathione disulfide. Hydrogen peroxide + 2 Glutathione <=> Glutathione disulfide + 2 H2O (R00274, EC 1.11.1.9). Catalysed by glutathione peroxidase: BTR34_15375.
* Glutathione => Cys-Gly + L-Glutamate. Glutathione + H2O <=> Cys-Gly + L-Glutamate (R00494, EC 3.4.19.13). Catalysed by gamma-glutamyltranspeptidase / glutathione hydrolase: BTR34_17725, BTR34_18020.
* Cys-Gly => Glycine + L-Cysteine. Cys-Gly + H2O <=> L-Cysteine + Glycine (R00899, EC 3.4.11.2, 3.4.13.-). Catalysed by aminopeptidase N: BTR34_15785, BTR34_13330; dipeptidase D: BTR34_14420.
* Glutathione + L-Amino acid => (5-L-Glutamyl)-L-amino acid + Cys-Gly. Glutathione + L-Amino acid <=> Cys-Gly + (5-L-Glutamyl)-L-amino acid (R01262, EC 2.3.2.2). Catalysed by gamma-glutamyltranspeptidase / glutathione hydrolase: BTR34_17725, BTR34_18020.
* R-S-Glutathione => R-S-Cysteinylglycine + L-Glutamate. R-S-Glutathione + H2O <=> R-S-Cysteinylglycine + L-Glutamate (R03916, EC 2.3.2.2). Catalysed by gamma-glutamyltranspeptidase / glutathione hydrolase: BTR34_17725, BTR34_18020.
* R-S-Cysteinylglycine => S-Substituted L-cysteine + Glycine. R-S-Cysteinylglycine + H2O <=> S-Substituted L-cysteine + Glycine (R04951, EC 3.4.11.2, 3.4.13.-). Catalysed by aminopeptidase N: BTR34_15785, BTR34_13330; dipeptidase D: BTR34_14420.
* NADP+ => NADPH. Isocitrate + NADP+ <=> 2-Oxoglutarate + CO2 + NADPH + H+ (R00267, EC 1.1.1.42). Catalysed by isocitrate dehydrogenase: BTR34_00070.
* NADP+ => NADPH. 6-Phospho-D-gluconate + NADP+ <=> D-Ribulose 5-phosphate + CO2 + NADPH + H+ (R01528, EC 1.1.1.44). Catalysed by 6-phosphogluconate dehydrogenase: BTR34_00350.
* NADP+ => NADPH. beta-D-Glucose 6-phosphate + NADP+ <=> D-Glucono-1,5-lactone 6-phosphate + NADPH + H+ (R02736, EC 1.1.1.363, 1.1.1.49). Catalysed by glucose-6-phosphate 1-dehydrogenase: BTR34_00345.

The pathway described above: Glutathione metabolism - Maribacter hydrothermalis
KEGG pathway mart00480
Class: Metabolism > Metabolism of other amino acids
